Organism: Rattus norvegicus (translated from human by orthology)
Evidence: text mining, prediction, high-throughput screens or automatic expansion of pathway diagrams; not curated as such by hand

Text-mined or predicted regulation:
- A0A0G2JSI8 regulates transcription of [this gene product] [HTRIdb, ReMap, DoRothEA confidence D; PMID 20610535]
- Transcription factors without a cited paper, each regulates transcription of [this gene product]: A0A0A0MY02, A0A8I5ZW83, A0A8I6ADX8, A0A8I6AMA1, A6HB98, A6HID6, A6I0N3, A6ILF7, A6K7B1, A6KC47, Adnp, Arnt, Atf2, Atf3, Atf7, B0BMU5, Creb1, Etv1, Foxo1, Gata6, Hbp1, Hmbox1, Hnf4g, Ikzf1, Jun, Jund, Mafb, Mafg, Max, Meis2, Nme2, Nr2f6, Onecut1, Pdx1, Pgr, Pknox1, Pou4f2, Q6MG87, Relb, Runx2, Setdb1, Smad3, Snai2, Sox11, Sp4, Tbp, Tead4, Tp63, Zeb2, Znf24, Znf750 [ReMap, DoRothEA confidence D]; A0A8I5ZMQ8, A6IHU9, Foxa1, Foxp1, Gata3, Hnf4a, Tfap2c [PAZAR, ReMap, DoRothEA confidence B]; Cebpb, Tal1, Twist1 [HOCOMOCO, ReMap, DoRothEA confidence C]; Clock [JASPAR, ReMap, DoRothEA confidence C]; E2f4, Esr1, Fos, Prdm14, Runx1, Spi1 [PAZAR, DoRothEA confidence D]; Gata2 [HOCOMOCO, JASPAR, PAZAR, ReMap, DoRothEA confidence B]; Sox6 [ARACNe-GTEx, ReMap, DoRothEA confidence C]

Target: Magi1
Identifier: F1M7H7